Gut microbiome atlas model msp_1277: Purine metabolism
Organism: unclassified Acidaminococcus (metagenomic species pangenome msp_1277)
49 reactions.
The model file names no subsystems; reactions are grouped by the subsystem or pathway that their identifiers have in BiGG, VMH, KEGG or MetaCyc, so a group may be only a fragment of its pathway.

1. ATP phosphohydrolase (protein-secreting) (rxn00062), EC 3.6.1.3, 3.6.1.5, 3.6.1.8, 3.6.1.15, 3.6.3.1, 3.6.3.2, 3.6.3.3, 3.6.3.4, 3.6.3.5, 3.6.3.6, 3.6.3.7, 3.6.3.8, 3.6.3.9, 3.6.3.10, 3.6.3.11, 3.6.3.12, 3.6.3.14, 3.6.3.15, 3.6.3.16, 3.6.3.17, 3.6.3.18, 3.6.3.19, 3.6.3.20, 3.6.3.21, 3.6.3.22, 3.6.3.23, 3.6.3.24, 3.6.3.25, 3.6.3.26, 3.6.3.27, 3.6.3.28, 3.6.3.29, 3.6.3.30, 3.6.3.31, 3.6.3.32, 3.6.3.33, 3.6.3.34, 3.6.3.35, 3.6.3.36, 3.6.3.37, 3.6.3.38, 3.6.3.39, 3.6.3.40, 3.6.3.41, 3.6.3.42, 3.6.3.43, 3.6.3.44, 3.6.3.46, 3.6.3.47, 3.6.3.48, 3.6.3.49, 3.6.3.50, 3.6.3.51, 3.6.3.52, 3.6.3.53, 3.6.4.1, 3.6.4.2, 3.6.4.3, 3.6.4.4, 3.6.4.5, 3.6.4.6, 3.6.4.7, 3.6.4.8, 3.6.4.9, 3.6.4.10, 3.6.4.11, 3.6.1.-
   H2O + ATP -> ADP + Phosphate + H+  (cytosol)

2. ATP pyrophosphate-lyase (cyclizing) (rxn00065), EC 4.6.1.1
   ATP -> PPi + cAMP  (cytosol)

3. AMP phosphoribohydrolase (rxn00131), EC 3.2.2.4
   H2O + AMP <-> ribose-5-phosphate + Adenine  (cytosol)

4. AMP:pyrophosphate phosphoribosyltransferase (rxn00139), EC 2.4.2.7, 2.4.2.8
   PRPP + Adenine -> PPi + AMP  (cytosol)

5. Adenosine:orthophosphate ribosyltransferase (rxn01138), EC 2.4.2.1
   Phosphate + H+ + Adenosine <-> Adenine + Ribose 1-phosphate  (cytosol)

6. Deoxyadenosine:orthophosphate ribosyltransferase (rxn01859), EC 2.4.2.1, 2.4.2.4
   Phosphate + H+ + Deoxyadenosine <-> Adenine + deoxyribose-1-phosphate  (cytosol)

7. Deoxyguanosine:orthophosphate ribosyltransferase (rxn01446), EC 2.4.2.1, 2.4.2.4
   Phosphate + H+ + Deoxyguanosine <-> Guanine + deoxyribose-1-phosphate  (cytosol)

8. GMP:pyrophosphate phosphoribosyltransferase (rxn00915), EC 2.4.2.7, 2.4.2.8, 2.4.2.22
   PRPP + Guanine -> PPi + GMP  (cytosol)

9. ATP:(d)GMP phosphotransferase (rxn00239), EC 2.7.4.8
   ATP + GMP <-> ADP + GDP  (cytosol)

10. Guanosine 5'-monophosphate phosphohydrolase (rxn00913), EC 3.1.3.5, 3.1.3.5
   H2O + GMP -> Phosphate + H+ + Guanosine  (cytosol)

11. guanosine:orthophosphate ribosyltransferase (rxn01548), EC 2.4.2.1, 2.4.2.15
   Phosphate + H+ + Guanosine <-> Guanine + Ribose 1-phosphate  (cytosol)

12. inosine:orthophosphate ribosyltransferase (rxn01358), EC 2.4.2.1, 2.4.2.15
   Phosphate + H+ + Inosine <-> HYXN + Ribose 1-phosphate  (cytosol)

13. IMP:pyrophosphate phosphoribosyltransferase (rxn00836), EC 2.4.2.8
   PRPP + HYXN -> PPi + IMP  (cytosol)

14. IMP 1,2-hydrolase (decyclizing) (rxn00832), EC 3.5.4.10
   H2O + IMP <-> FAICAR  (cytosol)

15. IMP:NAD+ oxidoreductase (rxn00834), EC 1.1.1.205
   H2O + NAD + IMP <-> NADH + H+ + XMP  (cytosol)

16. Xanthosine-5'-phosphate:ammonia ligase (AMP-forming) (rxn00916), EC 6.3.4.1, 6.3.5.2
   ATP + NH3 + XMP <-> PPi + AMP + H+ + GMP  (cytosol)

17. Xanthosine-5'-phosphate:L-glutamine amido-ligase (AMP-forming) (rxn00917), EC 6.3.5.2
   H2O + ATP + L-Glutamine + XMP -> PPi + AMP + L-Glutamate + H+ + GMP  (cytosol)

18. IMP:L-aspartate ligase (GDP-forming) (rxn00838), EC 6.3.4.4
   GTP + L-Aspartate + IMP <-> Phosphate + GDP + 2 H+ + Adenylosuccinate  (cytosol)

19. Inosine ribohydrolase (rxn01299), EC 3.2.2.1, 3.2.2.2, 3.2.2.8
   H2O + Inosine <-> D-Ribose + HYXN  (cytosol)

20. Deoxyinosine:orthophosphate ribosyltransferase (rxn01985), EC 2.4.2.1, 2.4.2.4
   Phosphate + H+ + Deoxyinosine <-> HYXN + deoxyribose-1-phosphate  (cytosol)

21. Xanthosine:orthophosphate ribosyltransferase (rxn01649), EC 2.4.2.1
   Phosphate + H+ + Xanthosine <-> XAN + Ribose 1-phosphate  (cytosol)

22. XMP:pyrophosphate phosphoribosyltransferase (rxn01544), EC 2.4.2.22, 2.4.2.8
   PRPP + XAN -> PPi + XMP  (cytosol)

23. Guanosine 5'-triphosphate pyrophosphohydrolase (rxn00301), EC 3.6.1.8, 3.6.1.19
   H2O + GTP -> PPi + GMP  (cytosol)

24. ATP:GTP 3'-pyrophosphotransferase (rxn00303), EC 2.7.6.5
   ATP + GTP -> AMP + Guanosine 5'-triphosphate,3'-diphosphate  (cytosol)

25. Guanosine 3'-diphosphate 5'-triphosphate 5'-phosphohydrolase (rxn02449), EC 3.6.1.11, 3.6.1.40
   H2O + Guanosine 5'-triphosphate,3'-diphosphate -> Phosphate + H+ + Guanosine 3',5'-bis(diphosphate)  (cytosol)

26. GTP:pyruvate O2-phosphotransferase (rxn00304), EC 2.7.1.40
   GDP + Phosphoenolpyruvate -> Pyruvate + GTP  (cytosol)

27. GTP pyrophosphate-lyase (cyclizing) (rxn00307), EC 4.6.1.1, 4.6.1.2
   GTP -> PPi + cGMP  (cytosol)

28. ATP:sulfate adenylyltransferase (rxn00379), EC 2.7.7.4
   ATP + Sulfate + H+ -> PPi + APS  (cytosol)

29. ATP:adenylylsulfate 3'-phosphotransferase (rxn00361), EC 2.7.1.25
   ATP + APS -> ADP + 3-phosphoadenylylsulfate  (cytosol)

30. Inosine 5'-triphosphate pyrophosphohydrolase (rxn00514), EC 3.6.1.8, 3.6.1.19
   H2O + ITP -> PPi + IMP  (cytosol)

31. ADPribose ribophosphohydrolase (rxn00775), EC 3.6.1.13
   H2O + ADPribose -> AMP + ribose-5-phosphate  (cytosol)

32. 5-Phosphoribosylamine:pyrophosphate phosphoribosyltransferase (rxn00790), EC 2.4.2.14
   H2O + L-Glutamine + PRPP -> PPi + L-Glutamate + 5-Phosphoribosylamine  (cytosol)

33. 5-Phospho-D-ribosylamine:glycine ligase (ADP-forming) (rxn02895), EC 6.3.4.13
   ATP + Glycine + 5-Phosphoribosylamine -> ADP + Phosphate + H+ + GAR  (cytosol)

34. dGTP triphosphohydrolase (rxn01352), EC 3.1.5.1
   H+ + Deoxyguanosine + Triphosphate -> H2O + dGTP  (cytosol)

35. 2'-Deoxyguanosine 5'-triphosphate pyrophosphohydrolase (rxn01351), EC 3.6.1.19
   H2O + dGTP -> PPi + dGMP  (cytosol)

36. allantoate amidinohydrolase (decarboxylating) (rxn01747), EC 3.5.3.9
   H2O + 2 H+ + Allantoate -> CO2 + NH3 + Ureidoglycine  (cytosol)

37. XTP pyrophosphohydrolase (rxn01962), EC 3.6.1.19
   H2O + XTP -> PPi + XMP  (cytosol)

38. 2'-Deoxyinosine-5'-triphosphate pyrophosphohydrolase (rxn02518), EC 3.6.1.19
   H2O + dITP -> PPi + dIMP  (cytosol)

39. 2',3'-Cyclic AMP 3'-nucleotidohydrolase (rxn02521), EC 3.1.4.16
   H2O + 2',3'-Cyclic AMP -> 3'-AMP  (cytosol)

40. 3'-Adenosine monophosphate phosphohydrolase (rxn01139), EC 3.1.3.6
   H2O + 3'-AMP -> Phosphate + H+ + Adenosine  (cytosol)

41. 1-(5'-Phosphoribosyl)-5-amino-4-imidazolecarboxamide:pyrophosphate (rxn03039), EC 2.4.2.7
   PRPP + 5-Amino-4-imidazolecarboxyamide -> PPi + AICAR  (cytosol)

42. 10-Formyltetrahydrofolate:5'-phosphoribosyl-5-amino-4- (rxn03137), EC 2.1.2.3
   10-Formyltetrahydrofolate + AICAR -> Tetrahydrofolate + FAICAR  (cytosol)

43. 5'-Phosphoribosylformylglycinamide:L-glutamine amido-ligase (rxn03084), EC 6.3.5.3
   H2O + ATP + L-Glutamine + N-Formyl-GAR -> ADP + Phosphate + L-Glutamate + H+ + 5'-Phosphoribosylformylglycinamidine  (cytosol)

44. 2-(Formamido)-N1-(5-phosphoribosyl)acetamidine cyclo-ligase (rxn02937), EC 6.3.3.1
   ATP + 5'-Phosphoribosylformylglycinamidine <-> ADP + Phosphate + H+ + AIR  (cytosol)

45. 1-(5-Phosphoribosyl)-5-amino-4-carboxyimidazole:L-aspartate ligase (rxn03147), EC 6.3.2.6
   ATP + L-Aspartate + 5'-Phosphoribosyl-4-carboxy-5-aminoimidazole -> ADP + Phosphate + 2 H+ + SAICAR  (cytosol)

46. 2',3'-Cyclic GMP 3'-nucleotidohydrolase (rxn03483), EC 3.1.4.16
   H2O + 2',3'-Cyclic GMP -> Gp  (cytosol)

47. Guanosine 3'-phosphate phosphohydrolase (rxn01549), EC 3.1.3.6
   H2O + Gp -> Phosphate + H+ + Guanosine  (cytosol)

48. Ribonucleotide reductase: GDP (rxn05233), EC 1.17.4.1
   GDP + trdrd -> H2O + dGDP + trdox  (cytosol)

49. dATP:pyruvate O2-phosphotransferase (rxn01354), EC 2.7.1.40
   Phosphoenolpyruvate + dGDP -> Pyruvate + dGTP  (cytosol)